Pathway: Teichoic acid biosynthesis - Vescimonas coprocola
KEGG pathway vcop00552
Organism: Vescimonas coprocola (Prokaryotes > Bacteria > Clostridia > Vescimonas)
Derived from the reference map by orthology, which does not show that the pathway is active here.
Class: Metabolism > Glycan biosynthesis and metabolism

[Reactions]
- CDP-choline + (FucNAc4N)1 (GalNAc)2 (Glc)1 (Rib-ol)1 (P)1 (PP-Und)1 => (Cho)1 (FucNAc4N)1 (GalNAc)2 (Glc)1 (Rib-ol)1 (P)2 (PP-Und)1. CDP-choline + G13199 <=> CMP + G13200 (R12821, EC 2.7.8.-). Catalysed by lipopolysaccharide cholinephosphotransferase: licD1 (MM50RIKEN_01250).
- di-trans,poly-cis-Undecaprenyl diphosphate => di-trans,poly-cis-Undecaprenyl phosphate. di-trans,poly-cis-Undecaprenyl diphosphate + H2O <=> di-trans,poly-cis-Undecaprenyl phosphate + Orthophosphate (R05627, EC 3.6.1.27). Catalysed by undecaprenyl-diphosphatase: uppP3 (MM50RIKEN_16750).
- CDP-ribitol + (FucNAc4N)1 (Glc)1 (PP-Und)1 => (FucNAc4N)1 (Glc)1 (Rib-ol)1 (P)1 (PP-Und)1. CDP-ribitol + G13196 <=> CMP + G13197 (R12818). Catalysed by teichoic acid ribitol-phosphate transferase: licD3 (MM50RIKEN_01240).
- UDP-D-glucose + 1,2-Diacyl-sn-glycerol => beta-Glc-DAG. UDP-D-glucose + 1,2-Diacyl-sn-glycerol <=> UDP + beta-Glc-DAG (R12898, EC 2.4.1.315). Catalysed by processive 1,2-diacylglycerol beta-glucosyltransferase: MM50RIKEN_08410, MM50RIKEN_12510.
- UDP-D-glucose + beta-Glc-DAG => Glc2-DAG. UDP-D-glucose + beta-Glc-DAG <=> UDP + Glc2-DAG (R12899, EC 2.4.1.315). Catalysed by processive 1,2-diacylglycerol beta-glucosyltransferase: MM50RIKEN_08410, MM50RIKEN_12510.
